L-homocysteine biosynthesis in endosymbiont of Galathealinum brachiosum

Class: Amino-acid biosynthesis. Proteins placed by automatic annotation (unreviewed entries).

Sub-pathway: L-homocysteine from S-adenosyl-L-homocysteine
Step 1 of 1: adenosylhomocysteinase (EC 3.13.2.1). Genes: ahcY (DIZ80_11645, A0A370DEW7)
  S-adenosyl-L-homocysteine + H2O = L-homocysteine + adenosine [RHEA:21708]
